5-phospho-alpha-D-ribose 1-diphosphate biosynthesis in Pueribacillus theae

Class: Metabolic intermediate biosynthesis. Proteins placed by automatic annotation (unreviewed entries).

Sub-pathway: 5-phospho-alpha-D-ribose 1-diphosphate from D-ribose 5-phosphate (route I)
Step 1 of 1: ribose-phosphate diphosphokinase (EC 2.7.6.1). Genes: prs (DCC39_07710, A0A2U1K4K7)
  D-ribose 5-phosphate + ATP = 5-phospho-alpha-D-ribose 1-diphosphate + AMP + H(+) [RHEA:15609]

Not placed at a step:
Member: phosphopentomutase (EC 5.4.2.7). Genes: deoB (DCC39_01570, A0A2U1K7D8)
  alpha-D-ribose 1-phosphate = D-ribose 5-phosphate [RHEA:18793]
  2-deoxy-alpha-D-ribose 1-phosphate = 2-deoxy-D-ribose 5-phosphate [RHEA:27658]
